# RNA processing > pre-mRNA splicing > spliceosome-associated non-snRNP MOS4-associated complex (MAC) > associated components > component Bud13

Organism: Phyllostachys edulis
Source: MapMan bin assignment (PLAZA 5.0)

Genes assigned to this bin (2):
- PH02Gene07351
- PH02Gene13006

Identifier: 16.2.5.2.10
Parent bin: RNA processing > pre-mRNA splicing > spliceosome-associated non-snRNP MOS4-associated complex (MAC) > associated components
